Pathway: Inositol phosphate metabolism - Ammodytes marinus (lesser sand-eel)
KEGG pathway ammm00562
Organism: Ammodytes marinus (lesser sand-eel)
The steps and any description are KEGG's general ones. This genome's genes are matched to them by orthology.
Only part of this genome's gene assignments is listed here.
Class: Metabolism > Carbohydrate metabolism

[Inositol phosphate metabolism, PI=> PIP2 => Ins(1,4,5)P3 => Ins(1,3,4,5)P4 (module M00130, partly present)]
1) 1-Phosphatidyl-D-myo-inositol => 1-Phosphatidyl-1D-myo-inositol 4-phosphate. Reaction R03361.
2) 1-Phosphatidyl-1D-myo-inositol 4-phosphate => 1-Phosphatidyl-D-myo-inositol 4,5-bisphosphate. ATP + 1-Phosphatidyl-1D-myo-inositol 4-phosphate <=> ADP + 1-Phosphatidyl-D-myo-inositol 4,5-bisphosphate (R03469, EC 2.7.1.68). Catalysed by 1-phosphatidylinositol-4-phosphate 5-kinase: pip5k1ca (307254445), pip5k1bb (307258672), pip5k1ab (307259921).
3) 1-Phosphatidyl-D-myo-inositol 4,5-bisphosphate => D-myo-Inositol 1,4,5-trisphosphate. 1-Phosphatidyl-D-myo-inositol 4,5-bisphosphate + H2O <=> D-myo-Inositol 1,4,5-trisphosphate + 1,2-Diacyl-sn-glycerol (R03435, EC 3.1.4.11). Catalysed by phosphatidylinositol phospholipase C, gamma-1: plcg1 (307253371), LOC307254522 (307254522); phosphatidylinositol phospholipase C, delta: plcd4b (307258613), plcd3a (307262638), plcd4a (307269895); phosphatidylinositol phospholipase C, beta: plcb1 (307257621), plcb2 (307261975), plcb1l (307265633), plcb4b (307266348), plcb3 (307269207); phosphatidylinositol phospholipase C, gamma-2: LOC307250905 (307250905).
4) D-myo-Inositol 1,4,5-trisphosphate => 1D-myo-Inositol 1,3,4,5-tetrakisphosphate. ATP + D-myo-Inositol 1,4,5-trisphosphate <=> ADP + 1D-myo-Inositol 1,3,4,5-tetrakisphosphate (R03433, EC 2.7.1.127). Catalysed by 1D-myo-inositol-triphosphate 3-kinase: itpka (307261829).

[Inositol phosphate metabolism, Ins(1,3,4,5)P4 => Ins(1,3,4)P3 => myo-inositol (module M00131, partly present)]
1) 1D-myo-Inositol 1,3,4,5-tetrakisphosphate => 1D-myo-Inositol 1,3,4-trisphosphate. Reaction R03430.
2) 1D-myo-Inositol 1,3,4-trisphosphate => D-myo-Inositol 3,4-bisphosphate. Reaction R03427.
3) D-myo-Inositol 3,4-bisphosphate => 1D-myo-Inositol 3-phosphate. D-myo-Inositol 3,4-bisphosphate + H2O <=> 1D-myo-Inositol 3-phosphate + Orthophosphate (R04372, EC 3.1.3.66). Catalysed by inositol polyphosphate-4-phosphatase: inpp4aa (307258718), LOC307269646 (307269646).
4) 1D-myo-Inositol 3-phosphate => myo-Inositol. 1D-myo-Inositol 3-phosphate + H2O <=> myo-Inositol + Orthophosphate (R01187, EC 3.1.3.25). Catalysed by myo-inositol-1(or 4)-monophosphatase: LOC307267463 (307267463), LOC307267923 (307267923), LOC307267924 (307267924), LOC307271013 (307271013).

[Further reactions]
  1D-myo-Inositol 1,3,4-trisphosphate => 1D-myo-Inositol 1,3,4,6-tetrakisphosphate. ATP + 1D-myo-Inositol 1,3,4-trisphosphate <=> ADP + 1D-myo-Inositol 1,3,4,6-tetrakisphosphate (R03429, EC 2.7.1.159). Catalysed by inositol-1,3,4-trisphosphate 5/6-kinase / inositol-tetrakisphosphate 1-kinase: itpk1b (307261270), LOC307271326 (307271326).
  1-Phosphatidyl-D-myo-inositol => Inositol 1-phosphate. 1-Phosphatidyl-D-myo-inositol + H2O <=> Inositol 1-phosphate + 1,2-Diacyl-sn-glycerol (R03332, EC 3.1.4.11). Catalysed by phosphatidylinositol phospholipase C, gamma-1: plcg1, LOC307254522; phosphatidylinositol phospholipase C, delta: plcd4b, plcd3a, plcd4a; phosphatidylinositol phospholipase C, beta: plcb1, plcb2, plcb1l, plcb4b, plcb3; phosphatidylinositol phospholipase C, gamma-2: LOC307250905.
  Inositol 1-phosphate => myo-Inositol. Inositol 1-phosphate + H2O <=> myo-Inositol + Orthophosphate (R01185, EC 3.1.3.25). Catalysed by myo-inositol-1(or 4)-monophosphatase: LOC307267463, LOC307267923, LOC307267924, LOC307271013.
  Glycerone phosphate => D-Glyceraldehyde 3-phosphate. D-Glyceraldehyde 3-phosphate <=> Glycerone phosphate (R01015, EC 5.3.1.1). Catalysed by triosephosphate isomerase (TIM): tpi1b (307259895), tpi1a (307263784).
  myo-Inositol => 1-Phosphatidyl-D-myo-inositol. CDP-diacylglycerol + myo-Inositol <=> CMP + 1-Phosphatidyl-D-myo-inositol (R01802, EC 2.7.8.11). Catalysed by CDP-diacylglycerol--inositol 3-phosphatidyltransferase: cdipt (307263176).
  1-Phosphatidyl-D-myo-inositol => 1-Phosphatidyl-1D-myo-inositol 3-phosphate. ATP + 1-Phosphatidyl-D-myo-inositol <=> ADP + 1-Phosphatidyl-1D-myo-inositol 3-phosphate (R03362, EC 2.7.1.137, 2.7.1.154). Catalysed by phosphatidylinositol 3-kinase: pik3c3 (307268958); phosphatidylinositol-4-phosphate 3-kinase: pik3c2a (307251033).
  1-Phosphatidyl-1D-myo-inositol 3-phosphate => 1-Phosphatidyl-D-myo-inositol. 1-Phosphatidyl-1D-myo-inositol 3-phosphate + H2O <=> 1-Phosphatidyl-D-myo-inositol + Orthophosphate (R03363, EC 3.1.3.67). Catalysed by phosphatidylinositol-3,4,5-trisphosphate 3-phosphatase and dual-specificity protein phosphatase PTEN: LOC307257258 (307257258), ptenb (307270919).
  Phosphatidylinositol-3,4,5-trisphosphate => 1-Phosphatidyl-D-myo-inositol 4,5-bisphosphate. Phosphatidylinositol-3,4,5-trisphosphate + H2O <=> 1-Phosphatidyl-D-myo-inositol 4,5-bisphosphate + Orthophosphate (R04513, EC 3.1.3.67). Catalysed by phosphatidylinositol-3,4,5-trisphosphate 3-phosphatase and dual-specificity protein phosphatase PTEN: LOC307257258, ptenb.
  1-Phosphatidyl-D-myo-inositol 4,5-bisphosphate => 1-Phosphatidyl-1D-myo-inositol 4-phosphate. 1-Phosphatidyl-D-myo-inositol 4,5-bisphosphate + H2O <=> 1-Phosphatidyl-1D-myo-inositol 4-phosphate + Orthophosphate (R04404, EC 3.1.3.36). Catalysed by synaptojanin: synj1 (307260680).
  1-Phosphatidyl-1D-myo-inositol 4-phosphate => 1-Phosphatidyl-1D-myo-inositol 3,4-bisphosphate. ATP + 1-Phosphatidyl-1D-myo-inositol 4-phosphate <=> ADP + 1-Phosphatidyl-1D-myo-inositol 3,4-bisphosphate (R05795, EC 2.7.1.154). Catalysed by phosphatidylinositol-4-phosphate 3-kinase: pik3c2a.
  1-Phosphatidyl-1D-myo-inositol 3,4-bisphosphate => 1-Phosphatidyl-1D-myo-inositol 3-phosphate. 1-Phosphatidyl-1D-myo-inositol 3,4-bisphosphate + H2O <=> 1-Phosphatidyl-1D-myo-inositol 3-phosphate + Orthophosphate (R07299, EC 3.1.3.66). Catalysed by inositol polyphosphate-4-phosphatase: inpp4aa, LOC307269646.
  1-Phosphatidyl-1D-myo-inositol 3,5-bisphosphate => 1-Phosphatidyl-1D-myo-inositol 5-phosphate. 1-Phosphatidyl-1D-myo-inositol 3,5-bisphosphate + H2O <=> 1-Phosphatidyl-1D-myo-inositol 5-phosphate + Orthophosphate (R10928, EC 3.1.3.95). Catalysed by myotubularin-related protein 1/2: mtmr2 (307260470), mtmr1a (307268850); myotubularin-related protein 14: mtmr14 (307249672).
  1-Phosphatidyl-1D-myo-inositol 5-phosphate => 1-Phosphatidyl-D-myo-inositol 4,5-bisphosphate. ATP + 1-Phosphatidyl-1D-myo-inositol 5-phosphate <=> ADP + 1-Phosphatidyl-D-myo-inositol 4,5-bisphosphate (R05803, EC 2.7.1.149). Catalysed by 1-phosphatidylinositol-5-phosphate 4-kinase: LOC307250080 (307250080), LOC307252041 (307252041), pip4k2ca (307253740), pip4k2aa (307267747).
  1-Phosphatidyl-D-myo-inositol 4,5-bisphosphate => Phosphatidylinositol-3,4,5-trisphosphate. ATP + 1-Phosphatidyl-D-myo-inositol 4,5-bisphosphate <=> ADP + Phosphatidylinositol-3,4,5-trisphosphate (R04545, EC 2.7.1.153). Catalysed by phosphatidylinositol-4,5-bisphosphate 3-kinase catalytic subunit alpha/beta/delta: pik3cd (307252997), pik3ca (307253962), LOC307255876 (307255876), LOC307269530 (307269530), pik3cb (307271410); phosphatidylinositol-4,5-bisphosphate 3-kinase catalytic subunit gamma: pik3cg (307268420).
  Phosphatidylinositol-3,4,5-trisphosphate => 1-Phosphatidyl-1D-myo-inositol 3,4-bisphosphate. Phosphatidylinositol-3,4,5-trisphosphate + H2O <=> 1-Phosphatidyl-1D-myo-inositol 3,4-bisphosphate + Orthophosphate (R09827, EC 3.1.3.36, 3.1.3.86). Catalysed by phosphatidylinositol-3,4,5-trisphosphate 5-phosphatase 2: inppl1a (307248628), inppl1b (307256129); synaptojanin: synj1.
  1-Phosphatidyl-1D-myo-inositol 3,5-bisphosphate => 1-Phosphatidyl-1D-myo-inositol 3-phosphate. 1-Phosphatidyl-1D-myo-inositol 3,5-bisphosphate + H2O <=> 1-Phosphatidyl-1D-myo-inositol 3-phosphate + Orthophosphate (R12124, EC 3.1.3.-). Catalysed by phosphatidylinositol 3,5-bisphosphate 5-phosphatase: fig4a (307265799).
  1-Phosphatidyl-1D-myo-inositol 4-phosphate => 1-Phosphatidyl-D-myo-inositol. 1-Phosphatidyl-1D-myo-inositol 4-phosphate + H2O <=> 1-Phosphatidyl-D-myo-inositol + Orthophosphate (R11680, EC 3.1.3.-). Catalysed by phosphatidylinositol 4-phosphatase: sacm1lb (307259920), sacm1la (307264334); phosphatidylinositol 4-phosphatase: inpp5f (307257799).
  myo-Inositol 4-phosphate => myo-Inositol. myo-Inositol 4-phosphate + H2O <=> myo-Inositol + Orthophosphate (R01186, EC 3.1.3.25). Catalysed by myo-inositol-1(or 4)-monophosphatase: LOC307267463, LOC307267923, LOC307267924, LOC307271013.
  1D-myo-Inositol 1,3,4,5-tetrakisphosphate => D-myo-Inositol 1,4,5-trisphosphate. 1D-myo-Inositol 1,3,4,5-tetrakisphosphate + H2O <=> D-myo-Inositol 1,4,5-trisphosphate + Orthophosphate (R03434, EC 3.1.3.62). Catalysed by multiple inositol-polyphosphate phosphatase / 2,3-bisphosphoglycerate 3-phosphatase: minpp1a (307257413).
  1D-myo-Inositol 1,3,4-trisphosphate => 1D-myo-Inositol 1,3,4,5-tetrakisphosphate. ATP + 1D-myo-Inositol 1,3,4-trisphosphate <=> ADP + 1D-myo-Inositol 1,3,4,5-tetrakisphosphate (R03428, EC 2.7.1.159). Catalysed by inositol-1,3,4-trisphosphate 5/6-kinase / inositol-tetrakisphosphate 1-kinase: itpk1b, LOC307271326.
  Phytic acid => 1-Diphosinositol pentakisphosphate. ATP + Phytic acid <=> ADP + 1-Diphosinositol pentakisphosphate (R05799, EC 2.7.4.24). Catalysed by inositol-hexakisphosphate/diphosphoinositol-pentakisphosphate 1-kinase: LOC307250430 (307250430), ppip5k1a (307252620).
  5-PP-InsP5 => 1D-myo-Inositol 1,5-bis(diphosphate) 2,3,4,6-tetrakisphosphate. ATP + 5-PP-InsP5 <=> ADP + 1D-myo-Inositol 1,5-bis(diphosphate) 2,3,4,6-tetrakisphosphate (R08964, EC 2.7.4.24). Catalysed by inositol-hexakisphosphate/diphosphoinositol-pentakisphosphate 1-kinase: LOC307250430, ppip5k1a.
  1D-myo-Inositol 3,4,5,6-tetrakisphosphate <=> 1D-myo-Inositol 1,3,4,5,6-pentakisphosphate. ATP + 1D-myo-Inositol 3,4,5,6-tetrakisphosphate <=> ADP + 1D-myo-Inositol 1,3,4,5,6-pentakisphosphate (R03479, EC 2.7.1.134). Catalysed by inositol-1,3,4-trisphosphate 5/6-kinase / inositol-tetrakisphosphate 1-kinase: itpk1b, LOC307271326.
  D-Glucose 6-phosphate <=> 1D-myo-Inositol 3-phosphate (R07324, EC 5.5.1.4). Catalysed by myo-inositol-1-phosphate synthase: LOC307249169 (307249169), LOC307262046 (307262046).
